One subsystem of EMBL GEMs Halobacillus salinus Marseille P2480, a genome-scale metabolic model of Halobacillus salinus Marseille P2480: 84 reactions and 88 genes.
The model file names no subsystems; reactions are grouped by the subsystem or pathway that their identifiers have in BiGG, VMH, KEGG or MetaCyc, so a group may be only a fragment of its pathway.

1. Acyl-carrier protein synthase, EC 2.7.8.7
   Apoprotein + Coenzyme A → Acyl carrier protein + H+ + Adenosine 3',5'-bisphosphate  (cytosol)
   Genes: WP_079477090.1

2. 4-amino-4-deoxychorismate synthase, EC 2.6.1.85
   Chorismate + L-Glutamine → 4-amino-4-deoxychorismate + L-Glutamate  (cytosol)
   Genes: WP_079477753.1

3. 4-aminobenzoate synthase, EC 4.1.3.38
   4-amino-4-deoxychorismate → 4-Aminobenzoate + H+ + Pyruvate  (cytosol)
   Genes: WP_079477753.1 or WP_079479577.1

4. 1-deoxy-D-xylulose 5-phosphate synthase, EC 2.2.1.7
   Glyceraldehyde 3-phosphate + H+ + Pyruvate → CO2 + 1-deoxy-D-xylulose 5-phosphate  (cytosol)
   Genes: WP_079479770.1

5. 1-deoxy-D-xylulose reductoisomerase, EC 1.1.1.267
   1-deoxy-D-xylulose 5-phosphate + H+ + Nicotinamide adenine dinucleotide phosphate - reduced → 2-C-methyl-D-erythritol 4-phosphate + Nicotinamide adenine dinucleotide phosphate  (cytosol)
   Genes: WP_079480157.1

6. 2-C-methyl-D-erythritol 4-phosphate cytidylyltransferase, EC 2.7.7.60
   2-C-methyl-D-erythritol 4-phosphate + CTP + H+ → 4-(cytidine 5'-diphospho)-2-C-methyl-D-erythritol + Diphosphate  (cytosol)

7. 4-(cytidine 5'-diphospho)-2-C-methyl-D-erythritol kinase, EC 2.7.1.148
   4-(cytidine 5'-diphospho)-2-C-methyl-D-erythritol + ATP → 2-phospho-4-(cytidine 5'-diphospho)-2-C-methyl-D-erythritol + ADP + H+  (cytosol)
   Genes: WP_079477411.1

8. 2-C-methyl-D-erythritol 2,4-cyclodiphosphate synthase, EC 4.6.1.12
   2-phospho-4-(cytidine 5'-diphospho)-2-C-methyl-D-erythritol → 2-C-methyl-D-erythritol 2,4-cyclodiphosphate + CMP  (cytosol)
   Genes: WP_079477374.1

9. 2C-methyl-D-erythritol 2,4 cyclodiphosphate dehydratase
   2-C-methyl-D-erythritol 2,4-cyclodiphosphate + Nicotinamide adenine dinucleotide - reduced → 1-hydroxy-2-methyl-2-(E)-butenyl 4-diphosphate + H2O + Nicotinamide adenine dinucleotide  (cytosol)
   Genes: WP_079479649.1

10. 1-hydroxy-2-methyl-2-(E)-butenyl 4-diphosphate reductase (dmpp), EC 1.17.1.2
   H+ + 1-hydroxy-2-methyl-2-(E)-butenyl 4-diphosphate + Nicotinamide adenine dinucleotide - reduced → Dimethylallyl diphosphate + H2O + Nicotinamide adenine dinucleotide  (cytosol)
   Genes: WP_079479643.1 or WP_079479941.1

11. Dimethylallyltranstransferase, EC 2.5.1.1
   Dimethylallyl diphosphate + Isopentenyl diphosphate → Geranyl diphosphate + Diphosphate  (cytosol)
   Genes: WP_079479768.1

12. Geranyltranstransferase, EC 2.5.1.10
   Geranyl diphosphate + Isopentenyl diphosphate → Farnesyl diphosphate + Diphosphate  (cytosol)
   Genes: WP_079479768.1 or WP_079480481.1

13. Octaprenyl pyrophosphate synthase, EC 2.5.1.90
   Farnesyl diphosphate + 5 Isopentenyl diphosphate → All-trans-Octaprenyl diphosphate + 5 Diphosphate  (cytosol)

14. 1,4-dihydroxy-2-naphthoate octaprenyltransferase
   1,4-Dihydroxy-2-naphthoate + All-trans-Octaprenyl diphosphate → 2-Demethylmenaquinone 8 + CO2 + H+ + Diphosphate  (cytosol)

15. Isopentenyl-diphosphate D-isomerase, EC 5.3.3.2
   Isopentenyl diphosphate ⇌ Dimethylallyl diphosphate  (cytosol)
   Genes: WP_079479942.1 or WP_079480836.1

16. 1-hydroxy-2-methyl-2-(E)-butenyl 4-diphosphate reductase (ipdp), EC 1.17.1.2
   H+ + 1-hydroxy-2-methyl-2-(E)-butenyl 4-diphosphate + Nicotinamide adenine dinucleotide - reduced → H2O + Isopentenyl diphosphate + Nicotinamide adenine dinucleotide  (cytosol)
   Genes: WP_079479643.1 or WP_079479941.1

17. Dihydrofolate synthase, EC 6.3.2.17
   ATP + Dihydropteroate + L-Glutamate → ADP + 7,8-Dihydrofolate + H+ + Phosphate  (cytosol)
   Genes: WP_079479512.1

18. Dihydrofolate reductase, EC 1.5.1.3
   7,8-Dihydrofolate + H+ + Nicotinamide adenine dinucleotide phosphate - reduced ⇌ Nicotinamide adenine dinucleotide phosphate + 5,6,7,8-Tetrahydrofolate  (cytosol)
   Genes: WP_079480014.1

19. Glutamyl-tRNA synthetase, EC 6.1.1.24
   ATP + L-Glutamate + TRNA (Glu) → AMP + L-Glutamyl-tRNA(Glu) + Diphosphate  (cytosol)
   Genes: WP_079477373.1

20. Glutamyl-tRNA reductase, EC 1.2.1.70
   L-Glutamyl-tRNA(Glu) + H+ + Nicotinamide adenine dinucleotide phosphate - reduced → L-Glutamate 1-semialdehyde + Nicotinamide adenine dinucleotide phosphate + TRNA (Glu)  (cytosol)
   Genes: WP_079479504.1

21. Glutamate-1-semialdehyde aminotransferase, EC 5.4.3.8
   L-Glutamate 1-semialdehyde ⇌ 5-Amino-4-oxopentanoate  (cytosol)
   Genes: WP_079478424.1 or WP_079480870.1

22. Porphobilinogen synthase, EC 4.2.1.24
   2 5-Amino-4-oxopentanoate → H+ + 2 H2O + Porphobilinogen  (cytosol)
   Genes: WP_079479508.1

23. Hydroxymethylbilane synthase, EC 4.3.1.8
   H2O + 4 Porphobilinogen → Hydroxymethylbilane + 4 Ammonium  (cytosol)
   Genes: WP_079479506.1

24. Uroporphyrinogen-III synthase, EC 4.2.1.75
   Hydroxymethylbilane → H2O + Uroporphyrinogen III  (cytosol)
   Genes: WP_079479507.1

25. Uroporphyrinogen decarboxylase (uroporphyrinogen III), EC 4.1.1.37
   4 H+ + Uroporphyrinogen III → 4 CO2 + Coproporphyrinogen III  (cytosol)
   Genes: WP_079480687.1

26. Coproporphyrinogen oxidase (O2 required), EC 1.3.3.3
   Coproporphyrinogen III + 2 H+ + O2 → 2 CO2 + 2 H2O + Protoporphyrinogen IX  (cytosol)
   Genes: WP_079479611.1

27. Protoporphyrinogen oxidase (aerobic), EC 1.3.3.4
   1.5 O2 + Protoporphyrinogen IX → 3 H2O + Protoporphyrin  (cytosol)
   Genes: WP_079477939.1 or WP_079480685.1

28. Ferrochelatase, EC 4.99.1.1
   Fe2+ + Protoporphyrin → 2 H+ + Protoheme  (cytosol)

29. S-adenosylmethione:2-demthylmenaquinole methyltransferase (menaquinone 8), EC 2.1.1.163
   2-Demethylmenaquinol 8 + S-Adenosyl-L-methionine → S-Adenosyl-L-homocysteine + H+ + Menaquinol 8  (cytosol)
   Genes: WP_079477237.1 or WP_079479865.1

30. 5-amino-6-(5-phosphoribosylamino)uracil reductase, EC 1.1.1.193
   5-Amino-6-(5'-phosphoribosylamino)uracil + H+ + Nicotinamide adenine dinucleotide phosphate - reduced → 5-Amino-6-(5'-phosphoribitylamino)uracil + Nicotinamide adenine dinucleotide phosphate  (cytosol)
   Genes: WP_079477874.1

31. Pyrimidine phosphatase, EC 3.1.3.-
   5-Amino-6-(5'-phosphoribitylamino)uracil + H2O → 4-(1-D-Ribitylamino)-5-aminouracil + Phosphate  (cytosol)

32. Riboflavin synthase, EC 2.5.1.78
   4-(1-D-Ribitylamino)-5-aminouracil + 3,4-dihydroxy-2-butanone 4-phosphate → 6,7-Dimethyl-8-(1-D-ribityl)lumazine + 2 H2O + Phosphate  (cytosol)
   Genes: WP_079477875.1 and WP_079477877.1

33. Riboflavin synthase, EC 2.5.1.9
   2 6,7-Dimethyl-8-(1-D-ribityl)lumazine → 4-(1-D-Ribitylamino)-5-aminouracil + Riboflavin  (cytosol)
   Genes: WP_079477877.1 or (WP_079477875.1 and WP_079477877.1)

34. Riboflavin kinase, EC 2.7.1.26
   ATP + Riboflavin → ADP + FMN + H+  (cytosol)
   Genes: WP_079477273.1 or WP_079480145.1

35. FMN adenylyltransferase, EC 2.7.7.2
   ATP + FMN + H+ → Flavin adenine dinucleotide oxidized + Diphosphate  (cytosol)
   Genes: WP_079477273.1 or WP_079480145.1

36. FMN reductase, EC 1.5.1.42
   FMN + H+ + Nicotinamide adenine dinucleotide - reduced → Reduced FMN + Nicotinamide adenine dinucleotide  (cytosol)
   Genes: WP_079479807.1

37. Aspartate 1-decarboxylase, EC 4.1.1.15
   L-Aspartate + H+ → Beta-Alanine + CO2  (cytosol)
   Genes: WP_079479110.1 or WP_079479983.1

38. Pantothenate synthase, EC 6.3.2.1
   Beta-Alanine + ATP + (R)-Pantoate → AMP + H+ + (R)-Pantothenate + Diphosphate  (cytosol)
   Genes: WP_079479982.1

39. Pantothenate kinase, EC 2.7.1.33
   ATP + (R)-Pantothenate → D-4'-Phosphopantothenate + ADP + H+  (cytosol)
   Genes: WP_079477388.1

40. L-aspartate oxidase, EC 1.4.3.16
   L-Aspartate + O2 → H+ + Hydrogen peroxide + Iminoaspartate  (cytosol)
   Genes: WP_079477207.1

41. Quinolinate synthase, EC 2.5.1.72
   Dihydroxyacetone phosphate + Iminoaspartate → 2 H2O + Phosphate + Quinolinate  (cytosol)
   Genes: WP_079477209.1

42. Nicotinate-nucleotide diphosphorylase (carboxylating), EC 2.4.2.19
   2 H+ + 5-Phospho-alpha-D-ribose 1-diphosphate + Quinolinate → CO2 + Nicotinate D-ribonucleotide + Diphosphate  (cytosol)
   Genes: WP_079477208.1

43. Cyclic pyranopterin monophosphate synthase, EC 4.1.99.18
   GTP + H2O → Cyclic pyranopterin monophosphate + Diphosphate  (cytosol)
   Genes: WP_079478500.1 and WP_079480489.1

44. Molybdopterin synthase
   Cyclic pyranopterin monophosphate + Cu2+ + 2 MoaD Protein with thiocarboxylate → 5 H+ + 2 MoaD Protein with carboxylate + Molybdopterin  (cytosol)
   Genes: WP_079480645.1 and WP_079480646.1

45. Molybdopterin synthase sulfurylase
   ATP + H+ + MoaD Protein with carboxylate → MoaD Protein with bound AMP + Diphosphate  (cytosol)

46. MoaD sulfuration (nadh, assumed)
   IscS with bound sulfur + MoaD Protein with bound AMP + Nicotinamide adenine dinucleotide - reduced → AMP + IscS sulfur acceptor protein + MoaD Protein with thiocarboxylate + Nicotinamide adenine dinucleotide  (cytosol)
   Genes: WP_079478866.1 and WP_079480645.1

47. ISC Cysteine desulfuration
   L-Cysteine + IscS sulfur acceptor protein → L-Alanine + IscS with bound sulfur  (cytosol)
   Genes: WP_079478866.1 or WP_079479569.1

48. Alanine transaminase
   L-Alanine + Pyridoxal 5'-phosphate → Pyridoxamine 5'-phosphate + Pyruvate  (cytosol)

49. Hypothetical enyme, EC 3.1.3.74
   H2O + Pyridoxamine 5'-phosphate → Phosphate + Pyridoxamine  (cytosol)
   Genes: WP_079478483.1

50. Pyridoxamine kinase, EC 2.7.1.35
   ATP + Pyridoxamine → ADP + H+ + Pyridoxamine 5'-phosphate  (cytosol)

51. Pyridoxamine 5'-phosphate oxidase, EC 1.4.3.5
   H2O + O2 + Pyridoxamine 5'-phosphate → Hydrogen peroxide + Ammonium + Pyridoxal 5'-phosphate  (cytosol)
   Genes: WP_079477089.1

52. Molybdopterin adenylyltransferase, EC 2.7.7.75
   ATP + H+ + Molybdopterin → Adenylated molybdopterin + Diphosphate  (cytosol)
   Genes: WP_079479418.1

53. Bis-molybdenum cofactor synthase
   Molybdenum cofactor + Adenylated molybdopterin → AMP + Bis-molybdenum cofactor + Cu2+  (cytosol)
   Genes: WP_079480490.1

54. Bis-molybdopterin guanine dinucleotide synthase (single GDP)
   Bis-molybdenum cofactor + GTP + H+ → Bis-molybdopterin mono-guanine dinucleotide + Diphosphate  (cytosol)
   Genes: WP_079480015.1

55. Bis-molybdopterin guanine dinucleotide synthase
   Bis-molybdopterin mono-guanine dinucleotide + GTP + H+ → Bis-molybdopterin guanine dinucleotide + Diphosphate  (cytosol)
   Genes: WP_079480015.1

56. Molybdenum cofactor synthase
   2 H+ + Molybdate + Adenylated molybdopterin → AMP + Cu2+ + H2O + Molybdenum cofactor  (cytosol)
   Genes: WP_079480490.1

57. 3,4-Dihydroxy-2-butanone-4-phosphate synthase, EC 4.1.99.12
   D-Ribulose 5-phosphate → 3,4-dihydroxy-2-butanone 4-phosphate + Formate + H+  (cytosol)
   Genes: WP_079477876.1

58. Glutathione oxidoreductase, EC 1.8.1.7
   Oxidized glutathione + H+ + Nicotinamide adenine dinucleotide phosphate - reduced ⇌ 2 Reduced glutathione + Nicotinamide adenine dinucleotide phosphate  (cytosol)
   Genes: WP_079480491.1

59. GTP cyclohydrolase I, EC 3.5.4.16
   GTP + H2O → 2-Amino-4-hydroxy-6-(erythro-1,2,3-trihydroxypropyl)dihydropteridine triphosphate + Formate + H+  (cytosol)
   Genes: WP_079477456.1 or WP_079480075.1

60. Dihydroneopterin triphosphate pyrophosphatase, EC 3.6.1.67
   2-Amino-4-hydroxy-6-(erythro-1,2,3-trihydroxypropyl)dihydropteridine triphosphate + H2O → Dihydroneopterin monophosphate + H+ + Diphosphate  (cytosol)
   Genes: WP_079477276.1 or WP_079477543.1 or WP_079479134.1 or WP_079479375.1 or WP_079479920.1

61. Dihydroneopterin monophosphate dephosphorylase, EC 3.6.1.-
   Dihydroneopterin monophosphate + H2O → Dihydroneopterin + Phosphate  (cytosol)
   Genes: WP_079477276.1 or WP_079479011.1 or WP_079479920.1

62. GTP diphosphokinase, EC 2.7.6.5
   ATP + GTP → AMP + Guanosine 3'-diphosphate 5'-triphosphate + H+  (cytosol)
   Genes: WP_079477274.1 or WP_079479562.1 or WP_079480619.1

63. Guanosine 3'-diphosphate 5'-triphosphate 3'-diphosphatase, EC 3.1.7.2
   Guanosine 3'-diphosphate 5'-triphosphate + H2O → GTP + Diphosphate  (cytosol)

64. Hydroxyethylthiazole kinase, EC 2.7.1.50
   4-Methyl-5-(2-hydroxyethyl)-thiazole + ATP → 4-Methyl-5-(2-phosphoethyl)-thiazole + ADP + H+  (cytosol)
   Genes: WP_079480435.1

65. Thiamine-phosphate diphosphorylase, EC 2.5.1.3
   2-Methyl-4-amino-5-hydroxymethylpyrimidine diphosphate + 4-Methyl-5-(2-phosphoethyl)-thiazole + H+ → Diphosphate + Thiamin monophosphate  (cytosol)
   Genes: WP_079480434.1 or WP_079480436.1

66. Thiamine-phosphate kinase, EC 2.7.4.16
   ATP + Thiamin monophosphate → ADP + Thiamine diphosphate  (cytosol)
   Genes: WP_079478494.1

67. Acidphosphatase, EC 3.1.3.2
   2 H2O + Thiamine diphosphate → H+ + 2 Phosphate + Thiamin  (cytosol)

68. Hydroxymethylpyrimidine kinase (ATP), EC 2.7.1.49
   4-Amino-5-hydroxymethyl-2-methylpyrimidine + ATP → 4-Amino-2-methyl-5-phosphomethylpyrimidine + ADP + H+  (cytosol)
   Genes: WP_079477766.1 or WP_079480436.1

69. Phosphomethylpyrimidine kinase, EC 2.7.4.7
   4-Amino-2-methyl-5-phosphomethylpyrimidine + ATP → 2-Methyl-4-amino-5-hydroxymethylpyrimidine diphosphate + ADP  (cytosol)
   Genes: WP_079477766.1 or WP_079480436.1

70. 2-Methyl-4-amino-5-hydroxymethylpyrimidine diphosphatase
   2-Methyl-4-amino-5-hydroxymethylpyrimidine diphosphate + H2O → 4-Amino-2-methyl-5-phosphomethylpyrimidine + H+ + Phosphate  (cytosol)
   Genes: WP_079480446.1

71. Isochorismate synthase, EC 5.4.4.2
   Chorismate ⇌ Isochorismate  (cytosol)
   Genes: WP_079478383.1

72. 3-methyl-2-oxobutanoate hydroxymethyltransferase, EC 2.1.2.11
   3-Methyl-2-oxobutanoate + H2O + 5,10-Methylenetetrahydrofolate → 2-Dehydropantoate + 5,6,7,8-Tetrahydrofolate  (cytosol)
   Genes: WP_079479981.1

73. 2-dehydropantoate 2-reductase, EC 1.1.1.169
   2-Dehydropantoate + H+ + Nicotinamide adenine dinucleotide phosphate - reduced → Nicotinamide adenine dinucleotide phosphate + (R)-Pantoate  (cytosol)
   Genes: WP_079479266.1 or WP_079480384.1

74. NAD diphosphatase, EC 3.6.1.9
   H2O + Nicotinamide adenine dinucleotide → AMP + 2 H+ + NMN  (cytosol)
   Genes: WP_079478667.1 or WP_079479375.1

75. Nicotinamide-nucleotide adenylyltransferase, EC 2.7.7.18
   ATP + H+ + NMN → Nicotinamide adenine dinucleotide + Diphosphate  (cytosol)
   Genes: WP_079479596.1

76. NAD kinase, EC 2.7.1.23
   ATP + Nicotinamide adenine dinucleotide → ADP + H+ + Nicotinamide adenine dinucleotide phosphate  (cytosol)
   Genes: WP_079480618.1

77. NAD synthase (nh3), EC 6.3.1.5
   ATP + Deamino-NAD+ + Ammonium → AMP + H+ + Nicotinamide adenine dinucleotide + Diphosphate  (cytosol)
   Genes: WP_079479544.1

78. Nicotinamidase, EC 3.5.1.19
   H2O + Nicotinamide → Nicotinate + Ammonium  (cytosol)
   Genes: WP_079477770.1 or WP_079478878.1

79. Phosphopantothenoylcysteine decarboxylase, EC 4.1.1.36
   N-((R)-4-Phosphopantothenoyl)-L-cysteine + H+ → CO2 + Pantetheine 4'-phosphate  (cytosol)
   Genes: WP_079480277.1

80. Pantetheine-phosphate adenylyltransferase, EC 2.7.7.3
   ATP + H+ + Pantetheine 4'-phosphate → Dephospho-CoA + Diphosphate  (cytosol)
   Genes: WP_079480393.1

81. Dephospho-CoA kinase, EC 2.7.1.24
   ATP + Dephospho-CoA → ADP + Coenzyme A + H+  (cytosol)
   Genes: WP_079479451.1

82. O-succinylbenzoate-CoA synthase, EC 4.2.1.113
   2-Succinyl-6-hydroxy-2,4-cyclohexadiene-1-carboxylate → H2O + O-Succinylbenzoate  (cytosol)
   Genes: WP_079478388.1

83. O-succinylbenzoate-CoA ligase, EC 6.2.1.26
   ATP + Coenzyme A + O-Succinylbenzoate → AMP + Diphosphate + O-Succinylbenzoyl-CoA  (cytosol)
   Genes: WP_079478387.1

84. Naphthoate synthase, EC 4.1.3.36
   O-Succinylbenzoyl-CoA → Coenzyme A + 1,4-Dihydroxy-2-naphthoate  (cytosol)
   Genes: WP_079478386.1

Genes: WP_079480446.1, WP_079477090.1, WP_079477753.1, WP_079479577.1, WP_079477237.1, WP_079479865.1, WP_079477874.1, WP_079479110.1, WP_079479983.1, WP_079477207.1, WP_079480490.1, WP_079480015.1, WP_079477411.1, WP_079478500.1, WP_079480489.1, WP_079479611.1, WP_079477876.1, WP_079480014.1, WP_079479512.1, WP_079479768.1, WP_079479643.1, WP_079479941.1, WP_079477276.1, WP_079479011.1, WP_079479920.1, WP_079477543.1, WP_079479134.1, WP_079479375.1, WP_079479451.1, WP_079479266.1, WP_079480384.1, WP_079480157.1, WP_079479770.1, WP_079477273.1, WP_079480145.1, WP_079479807.1, WP_079478424.1, WP_079480870.1, WP_079479504.1, WP_079477373.1, WP_079480481.1, WP_079480491.1, WP_079477456.1, WP_079480075.1, WP_079477274.1, WP_079479562.1, WP_079480619.1, WP_079480435.1, WP_079479506.1, WP_079477766.1, WP_079480436.1, WP_079478483.1, WP_079478383.1, WP_079478866.1, WP_079479569.1, WP_079479942.1, WP_079480836.1, WP_079479649.1, WP_079477374.1, WP_079480645.1, WP_079479981.1, WP_079479418.1, WP_079480646.1, WP_079478667.1, WP_079480618.1, WP_079479544.1, WP_079479596.1, WP_079477770.1, WP_079478878.1, WP_079477208.1, WP_079478386.1, WP_079479982.1, WP_079477388.1, WP_079479508.1, WP_079480277.1, WP_079477939.1, WP_079480685.1, WP_079480393.1, WP_079477089.1, WP_079477209.1, WP_079477875.1, WP_079477877.1, WP_079478387.1, WP_079478388.1, WP_079478494.1, WP_079480434.1, WP_079479507.1, WP_079480687.1

Subsystem: Cofactor and Prosthetic Group Biosynthesis